Organism: Akanthomyces lecanii RCEF 1005. Proteins placed by automatic annotation (unreviewed entries).

Member: phosphatidylethanolamine N-methyltransferase (EC 2.1.1.17). Genes: LEL_00709 (A0A168K2B8)
  a 1,2-diacyl-sn-glycero-3-phosphoethanolamine + S-adenosyl-L-methionine = a 1,2-diacyl-sn-glycero-3-phospho-N-methylethanolamine + S-adenosyl-L-homocysteine + H(+) [RHEA:11164]
Member: phosphatidyl-N-methylethanolamine N-methyltransferase (EC 2.1.1.71). Genes: LEL_07965 (A0A162LR53)
  a 1,2-diacyl-sn-glycero-3-phospho-N,N-dimethylethanolamine + S-adenosyl-L-methionine = a 1,2-diacyl-sn-glycero-3-phosphocholine + S-adenosyl-L-homocysteine + H(+) [RHEA:32739]
  a 1,2-diacyl-sn-glycero-3-phospho-N-methylethanolamine + S-adenosyl-L-methionine = a 1,2-diacyl-sn-glycero-3-phospho-N,N-dimethylethanolamine + S-adenosyl-L-homocysteine + H(+) [RHEA:32735]

Pathway: phosphatidylcholine biosynthesis (phospholipid metabolism) in Akanthomyces lecanii RCEF 1005.
